Taurine and hypotaurine metabolism - Antennarius striatus (striated frogfish)
KEGG pathway astr00430
Organism: Antennarius striatus (striated frogfish) (Eukaryotes > Animals > Fishes > other Teleostei)
The steps and any description are KEGG's general ones. This genome's genes are matched to them by orthology.
Class: Metabolism > Metabolism of other amino acids

[Reactions]
* L-Cysteine => 3-Sulfino-L-alanine. L-Cysteine + Oxygen <=> 3-Sulfino-L-alanine (R00893, EC 1.13.11.20). Catalysed by cysteine dioxygenase: cdo1 (137592438).
* L-Cysteate => Taurine. L-Cysteate <=> Taurine + CO2 (R01682, EC 4.1.1.15, 4.1.1.29). Catalysed by glutamate decarboxylase: gad2 (137587527), 137604801, 137612534; sulfinoalanine decarboxylase / aspartate 1-decarboxylase: csad (137604961).
* Taurine => 5-L-Glutamyl-taurine. (5-L-Glutamyl)-peptide + Taurine <=> Peptide + 5-L-Glutamyl-taurine (R01687, EC 2.3.2.2). Catalysed by gamma-glutamyltranspeptidase / glutathione hydrolase: 137598441, 137609157; gamma-glutamyltranspeptidase / glutathione hydrolase / leukotriene-C4 hydrolase: ggt5a (137592661), ggt1a (137592894), ggt1b (137608440), ggt5b (137608888).
* Taurine => Taurocholate. Choloyl-CoA + Taurine <=> CoA + Taurocholate (R03720, EC 2.3.1.65). Catalysed by bile acid-CoA:amino acid N-acyltransferase: 137594888, 137594889, 137595677, 137595713.
* 3-Sulfino-L-alanine => Hypotaurine. 3-Sulfino-L-alanine <=> Hypotaurine + CO2 (R02466, EC 4.1.1.15, 4.1.1.29). Catalysed by glutamate decarboxylase: gad2, 137604801, 137612534; sulfinoalanine decarboxylase / aspartate 1-decarboxylase: csad.
* Hypotaurine => Taurine. Hypotaurine + NADPH + H+ + Oxygen <=> Taurine + NADP+ + H2O (R12959, EC 1.8.1.-). Catalysed by dimethylaniline monooxygenase (N-oxide forming) / hypotaurine monooxygenase: 137598851, 137598976, 137599250, 137599335.
* Cysteamine => Hypotaurine. Cysteamine + Oxygen <=> Hypotaurine (R02467, EC 1.13.11.19). Catalysed by cysteamine dioxygenase: 137588303, adob (137603507).
